Cell Envelope Biosynthesis in Erwinia amylovora CFBP1430
Subsystem of EMBL GEMs Erwinia amylovora CFBP1430, a genome-scale metabolic model of Erwinia amylovora CFBP1430. It holds 121 reactions and 49 genes.
The model file names no subsystems; reactions are grouped by the subsystem or pathway that their identifiers have in BiGG, VMH, KEGG or MetaCyc, so a group may be only a fragment of its pathway.

- Acetoacetyl-ACP + H+ + NADPH ⇌ (3R)-3-Hydroxyacyl-[acyl-carrier protein] + NADP+ in the cytosol. 3-oxoacyl-[acyl-carrier-protein] reductase (n-C4:0) (EC 1.1.1.100), encoded by fabG [WP_004157108_1] or ACFXQC_RS13650 [WP_004159644_1].
- (3R)-3-Hydroxyacyl-[acyl-carrier protein] → But-2-enoyl-[acyl-carrier protein] + H2O in the cytosol. 3-hydroxyacyl-[acyl-carrier-protein] dehydratase (n-C4:0) (EC 4.2.1.58), encoded by fabA [WP_004156980_1] or fabZ [WP_004159448_1].
- But-2-enoyl-[acyl-carrier protein] + H+ + NADH → Butyryl-ACP (n-C4:0ACP) + NAD+ in the cytosol. Enoyl-[acyl-carrier-protein] reductase (NADH) (n-C4:0) (EC 2.3.1.-), no gene assigned.
- Butyryl-ACP (n-C4:0ACP) + H+ + Malonyl-[acyl-carrier protein] → 3-Oxohexanoyl-[acyl-carrier protein] + Acyl carrier protein + CO2 in the cytosol. 3-oxoacyl-[acyl-carrier-protein] synthase (n-C6:0) (EC 2.3.1.86), encoded by fabF [WP_004157118_1] or fabB [WP_004158709_1].
- 3-Oxohexanoyl-[acyl-carrier protein] + H+ + NADPH ⇌ (R)-3-Hydroxyhexanoyl-[acyl-carrier protein] + NADP+ in the cytosol. 3-oxoacyl-[acyl-carrier-protein] reductase (n-C6:0) (EC 2.3.1.86), encoded by fabG [WP_004157108_1] or ACFXQC_RS13650 [WP_004159644_1].
- (R)-3-Hydroxyhexanoyl-[acyl-carrier protein] → H2O + Trans-Hex-2-enoyl-[acyl-carrier protein] in the cytosol. 3-hydroxyacyl-[acyl-carrier-protein] dehydratase (n-C6:0) (EC 4.2.1.59), encoded by fabA [WP_004156980_1] or fabZ [WP_004159448_1].
- H+ + NADH + Trans-Hex-2-enoyl-[acyl-carrier protein] → Hexanoyl-ACP (n-C6:0ACP) + NAD+ in the cytosol. Enoyl-[acyl-carrier-protein] reductase (NADH) (n-C6:0) (EC 2.3.1.-), no gene assigned.
- H+ + Hexanoyl-ACP (n-C6:0ACP) + Malonyl-[acyl-carrier protein] → 3-Oxooctanoyl-[acyl-carrier protein] + Acyl carrier protein + CO2 in the cytosol. 3-oxoacyl-[acyl-carrier-protein] synthase (n-C8:0) (EC 2.3.1.86), encoded by fabF [WP_004157118_1] or fabB [WP_004158709_1].
- 3-Oxooctanoyl-[acyl-carrier protein] + H+ + NADPH ⇌ (R)-3-Hydroxyoctanoyl-[acyl-carrier protein] + NADP+ in the cytosol. 3-oxoacyl-[acyl-carrier-protein] reductase (n-C8:0) (EC 2.3.1.86), encoded by fabG [WP_004157108_1] or ACFXQC_RS13650 [WP_004159644_1].
- (R)-3-Hydroxyoctanoyl-[acyl-carrier protein] → H2O + Trans-Oct-2-enoyl-[acyl-carrier protein] in the cytosol. 3-hydroxyacyl-[acyl-carrier-protein] dehydratase (n-C8:0) (EC 4.2.1.59), encoded by fabA [WP_004156980_1] or fabZ [WP_004159448_1].
- H+ + NADH + Trans-Oct-2-enoyl-[acyl-carrier protein] → NAD+ + Octanoyl-ACP (n-C8:0ACP) in the cytosol. Enoyl-[acyl-carrier-protein] reductase (NADH) (n-C8:0) (EC 2.3.1.-), no gene assigned.
- H+ + Malonyl-[acyl-carrier protein] + Octanoyl-ACP (n-C8:0ACP) → 3-Oxodecanoyl-[acyl-carrier protein] + Acyl carrier protein + CO2 in the cytosol. 3-oxoacyl-[acyl-carrier-protein] synthase (n-C10:0) (EC 2.3.1.86), encoded by fabF [WP_004157118_1] or fabB [WP_004158709_1].
- 3-Oxodecanoyl-[acyl-carrier protein] + H+ + NADPH ⇌ (R)-3-Hydroxydecanoyl-[acyl-carrier protein] + NADP+ in the cytosol. 3-oxoacyl-[acyl-carrier-protein] reductase (n-C10:0) (EC 2.3.1.86), encoded by fabG [WP_004157108_1] or ACFXQC_RS13650 [WP_004159644_1].
- (R)-3-Hydroxydecanoyl-[acyl-carrier protein] → H2O + Trans-Dec-2-enoyl-[acyl-carrier protein] in the cytosol. 3-hydroxyacyl-[acyl-carrier-protein] dehydratase (n-C10:0) (EC 4.2.1.59), encoded by fabA [WP_004156980_1] or fabZ [WP_004159448_1].
- Trans-Dec-2-enoyl-[acyl-carrier protein] ⇌ Cis-dec-3-enoyl-[acyl-carrier protein] (n-C10:1) in the cytosol. Trans-2-decenoyl-ACP isomerase, encoded by fabA [WP_004156980_1].
- Cis-dec-3-enoyl-[acyl-carrier protein] (n-C10:1) + H+ + Malonyl-[acyl-carrier protein] → 3-oxo-cis-dodec-5-enoyl-[acyl-carrier protein] + Acyl carrier protein + CO2 in the cytosol. 3-oxoacyl-[acyl-carrier-protein] synthase (n-C12:1) (EC 2.3.1.41), encoded by fabB [WP_004158709_1].
- 3-oxo-cis-dodec-5-enoyl-[acyl-carrier protein] + H+ + NADPH → (R)-3-hydroxy-cis-dodec-5-enoyl-[acyl-carrier protein] + NADP+ in the cytosol. 3-oxoacyl-[acyl-carrier-protein] reductase (n-C12:1) (EC 1.1.1.100), encoded by fabG [WP_004157108_1] or ACFXQC_RS13650 [WP_004159644_1].
- (R)-3-hydroxy-cis-dodec-5-enoyl-[acyl-carrier protein] → H2O + Trans-3-cis-5-dodecenoyl-[acyl-carrier protein] in the cytosol. 3-hydroxyacyl-[acyl-carrier-protein] dehydratase (n-C12:1) (EC 4.2.1.61), encoded by fabA [WP_004156980_1] or fabZ [WP_004159448_1].
- H+ + NADH + Trans-3-cis-5-dodecenoyl-[acyl-carrier protein] → Cis-dodec-5-enoyl-[acyl-carrier protein] (n-C12:1) + NAD+ in the cytosol. Enoyl-[acyl-carrier-protein] reductase (NADH) (n-C12:1) (EC 1.3.1.9), no gene assigned.
- Cis-dodec-5-enoyl-[acyl-carrier protein] (n-C12:1) + H+ + Malonyl-[acyl-carrier protein] → 3-oxo-cis-myristol-7-eoyl-[acyl-carrier protein] + Acyl carrier protein + CO2 in the cytosol. 3-oxoacyl-[acyl-carrier-protein] synthase (n-C14:1) (EC 2.3.1.41), encoded by fabB [WP_004158709_1].
- 3-oxo-cis-myristol-7-eoyl-[acyl-carrier protein] + H+ + NADPH → (R)-3-hydroxy-cis-myristol-7-eoyl-[acyl-carrier protein] + NADP+ in the cytosol. 3-oxoacyl-[acyl-carrier-protein] reductase (n-C14:1) (EC 1.1.1.100), encoded by fabG [WP_004157108_1] or ACFXQC_RS13650 [WP_004159644_1].
- (R)-3-hydroxy-cis-myristol-7-eoyl-[acyl-carrier protein] → H2O + Trans-3-cis-7-myristoleoyl-[acyl-carrier protein] in the cytosol. 3-hydroxyacyl-[acyl-carrier-protein] dehydratase (n-C14:1) (EC 4.2.1.61), encoded by fabA [WP_004156980_1] or fabZ [WP_004159448_1].
- H+ + NADH + Trans-3-cis-7-myristoleoyl-[acyl-carrier protein] → NAD+ + Cis-tetradec-7-enoyl-[acyl-carrier protein] (n-C14:1) in the cytosol. Enoyl-[acyl-carrier-protein] reductase (NADH) (n-C14:1) (EC 1.3.1.9), no gene assigned.
- H+ + Malonyl-[acyl-carrier protein] + Cis-tetradec-7-enoyl-[acyl-carrier protein] (n-C14:1) → 3-oxo-cis-palm-9-eoyl-[acyl-carrier protein] + Acyl carrier protein + CO2 in the cytosol. 3-oxoacyl-[acyl-carrier-protein] synthase (n-C16:1) (EC 2.3.1.41), encoded by fabB [WP_004158709_1].
- 3-oxo-cis-palm-9-eoyl-[acyl-carrier protein] + H+ + NADPH → (R)-3-hydroxy-cis-palm-9-eoyl-[acyl-carrier protein] + NADP+ in the cytosol. 3-oxoacyl-[acyl-carrier-protein] reductase (n-C16:1) (EC 1.1.1.100), encoded by fabG [WP_004157108_1] or ACFXQC_RS13650 [WP_004159644_1].
- (R)-3-hydroxy-cis-palm-9-eoyl-[acyl-carrier protein] → H2O + Trans-3-cis-9-palmitoleoyl-[acyl-carrier protein] in the cytosol. 3-hydroxyacyl-[acyl-carrier-protein] dehydratase (n-C16:1) (EC 4.2.1.61), encoded by fabA [WP_004156980_1] or fabZ [WP_004159448_1].
- H+ + NADH + Trans-3-cis-9-palmitoleoyl-[acyl-carrier protein] → Cis-hexadec-9-enoyl-[acyl-carrier protein] (n-C16:1) + NAD+ in the cytosol. Enoyl-[acyl-carrier-protein] reductase (NADH) (n-C16:1) (EC 1.3.1.9), no gene assigned.
- H+ + Cis-hexadec-9-enoyl-[acyl-carrier protein] (n-C16:1) + Malonyl-[acyl-carrier protein] → 3-oxo-cis-vacc-11-enoyl-[acyl-carrier protein] + Acyl carrier protein + CO2 in the cytosol. 3-oxoacyl-[acyl-carrier-protein] synthase (n-C18:1) (EC 2.3.1.179), encoded by fabF [WP_004157118_1].
- 3-oxo-cis-vacc-11-enoyl-[acyl-carrier protein] + H+ + NADPH → (R)-3-hydroxy-cis-vacc-11-enoyl-[acyl-carrier protein] + NADP+ in the cytosol. 3-oxoacyl-[acyl-carrier-protein] reductase (n-C18:1) (EC 1.1.1.100), encoded by fabG [WP_004157108_1] or ACFXQC_RS13650 [WP_004159644_1].
- (R)-3-hydroxy-cis-vacc-11-enoyl-[acyl-carrier protein] → H2O + Trans-3-cis-11-vacceoyl-[acyl-carrier protein] in the cytosol. 3-hydroxyacyl-[acyl-carrier-protein] dehydratase (n-C18:1) (EC 4.2.1.61), encoded by fabA [WP_004156980_1] or fabZ [WP_004159448_1].
- H+ + NADPH + Trans-3-cis-11-vacceoyl-[acyl-carrier protein] → NADP+ + Cis-octadec-11-enoyl-[acyl-carrier protein] (n-C18:1) in the cytosol. Enoyl-[acyl-carrier-protein] reductase (NADPH) (n-C18:1) (EC 1.3.1.10), no gene assigned.
- Acyl carrier protein + ATP + Tetradecanoate (n-C14:0) → AMP + Myristoyl-ACP (n-C14:0ACP) + Diphosphate in the cytosol. Acyl-[acyl-carrier-protein] synthetase (n-C14:0) (EC 6.2.1.20), encoded by aas [WP_004155682_1] or (aas [WP_004155682_1] and acpP [WP_004157115_1]).
- H+ + Malonyl-[acyl-carrier protein] + Myristoyl-ACP (n-C14:0ACP) → 3-Oxohexadecanoyl-[acyl-carrier protein] + Acyl carrier protein + CO2 in the cytosol. 3-oxoacyl-[acyl-carrier-protein] synthase (n-C16:0) (EC 2.3.1.86), encoded by fabF [WP_004157118_1] or fabB [WP_004158709_1].
- 3-Oxohexadecanoyl-[acyl-carrier protein] + H+ + NADPH ⇌ R-3-hydroxypalmitoyl-[acyl-carrier protein] + NADP+ in the cytosol. 3-oxoacyl-[acyl-carrier-protein] reductase (n-C16:0) (EC 2.3.1.86), encoded by fabG [WP_004157108_1] or ACFXQC_RS13650 [WP_004159644_1].
- R-3-hydroxypalmitoyl-[acyl-carrier protein] → H2O + Trans-Hexadec-2-enoyl-[acyl-carrier protein] in the cytosol. 3-hydroxyacyl-[acyl-carrier-protein] dehydratase (n-C16:0) (EC 4.2.1.59), encoded by fabA [WP_004156980_1] or fabZ [WP_004159448_1].
- H+ + NADH + Trans-Hexadec-2-enoyl-[acyl-carrier protein] → NAD+ + Palmitoyl-ACP (n-C16:0ACP) in the cytosol. Enoyl-[acyl-carrier-protein] reductase (NADH) (n-C16:0) (EC 1.3.1.9), no gene assigned.
- H+ + Malonyl-[acyl-carrier protein] + Palmitoyl-ACP (n-C16:0ACP) → 3-Oxooctadecanoyl-[acyl-carrier protein] + Acyl carrier protein + CO2 in the cytosol. 3-oxoacyl-[acyl-carrier-protein] synthase (n-C18:0) (EC 2.3.1.41), encoded by fabF [WP_004157118_1] or fabB [WP_004158709_1].
- 3-Oxooctadecanoyl-[acyl-carrier protein] + H+ + NADPH ⇌ (R)-3-Hydroxyoctadecanoyl-[acyl-carrier protein] + NADP+ in the cytosol. 3-oxoacyl-[acyl-carrier-protein] reductase (n-C18:0) (EC 1.1.1.100), encoded by fabG [WP_004157108_1] or ACFXQC_RS13650 [WP_004159644_1].
- (R)-3-Hydroxyoctadecanoyl-[acyl-carrier protein] → H2O + Trans-octadec-2-enoyl-[acyl-carrier protein] in the cytosol. 3-hydroxyacyl-[acyl-carrier-protein] dehydratase (n-C18:0) (EC 4.2.1.61), encoded by fabA [WP_004156980_1] or fabZ [WP_004159448_1].
- H+ + NADH + Trans-octadec-2-enoyl-[acyl-carrier protein] → NAD+ + Octadecanoyl-ACP (n-C18:0ACP) in the cytosol. Enoyl-[acyl-carrier-protein] reductase (NADH) (n-C18:0) (EC 1.3.1.9), no gene assigned.
- Acyl carrier protein + ATP + Tetradecenoate (n-C14:1) → AMP + Diphosphate + Cis-tetradec-7-enoyl-[acyl-carrier protein] (n-C14:1) in the cytosol. Acyl-[acyl-carrier-protein] synthetase  (n-C14:1) (EC 6.2.1.20), encoded by aas [WP_004155682_1] or (aas [WP_004155682_1] and acpP [WP_004157115_1]).
- H2O + Cis-tetradec-7-enoyl-[acyl-carrier protein] (n-C14:1) → Acyl carrier protein + H+ + Tetradecenoate (n-C14:1) in the cytosol. Fatty-acyl-ACP hydrolase (EC 3.1.2.14), encoded by ACFXQC_RS04935 [WP_004156245_1].
- Acyl carrier protein + ATP + Hexadecanoate (n-C16:0) → AMP + Palmitoyl-ACP (n-C16:0ACP) + Diphosphate in the cytosol. Acyl-[acyl-carrier-protein] synthetase  (n-C16:0) (EC 6.2.1.20), encoded by aas [WP_004155682_1] or (aas [WP_004155682_1] and acpP [WP_004157115_1]).
- H2O + Palmitoyl-ACP (n-C16:0ACP) → Acyl carrier protein + H+ + Hexadecanoate (n-C16:0) in the cytosol. Fatty-acyl-ACP hydrolase (EC 3.1.2.14), encoded by ACFXQC_RS04935 [WP_004156245_1].
- Acyl carrier protein + ATP + Hexadecenoate (n-C16:1) → AMP + Cis-hexadec-9-enoyl-[acyl-carrier protein] (n-C16:1) + Diphosphate in the cytosol. Acyl-[acyl-carrier-protein] synthetase  (n-C16:1), encoded by aas [WP_004155682_1] or (aas [WP_004155682_1] and acpP [WP_004157115_1]).
- H2O + Cis-hexadec-9-enoyl-[acyl-carrier protein] (n-C16:1) → Acyl carrier protein + H+ + Hexadecenoate (n-C16:1) in the cytosol. Fatty-acyl-ACP hydrolase (EC 3.1.2.14), encoded by ACFXQC_RS04935 [WP_004156245_1].
- Acyl carrier protein + ATP + Octadecenoate (n-C18:1) → AMP + Cis-octadec-11-enoyl-[acyl-carrier protein] (n-C18:1) + Diphosphate in the cytosol. Acyl-[acyl-carrier-protein] synthetase  (n-C18:1), encoded by aas [WP_004155682_1] or (aas [WP_004155682_1] and acpP [WP_004157115_1]).
- Acyl carrier protein + ATP + Octadecanoate (n-C18:0) → AMP + Octadecanoyl-ACP (n-C18:0ACP) + Diphosphate in the cytosol. Acyl-[acyl-carrier-protein] synthetase  (n-C18:0) (EC 6.2.1.20), encoded by aas [WP_004155682_1] and acpP [WP_004157115_1].
- Acyl carrier protein + ATP + Dodecanoate (n-C12:0) → AMP + Dodecanoyl-ACP (n-C12:0ACP) + Diphosphate in the cytosol. Acyl-[acyl-carrier-protein] synthetase  (n-C12:0) (EC 6.2.1.), encoded by aas [WP_004155682_1] and acpP [WP_004157115_1].
- Dodecanoyl-ACP (n-C12:0ACP) + H+ + Malonyl-[acyl-carrier protein] → 3-Oxotetradecanoyl-[acyl-carrier protein] + Acyl carrier protein + CO2 in the cytosol. 3-oxoacyl-[acyl-carrier-protein] synthase (n-C14:0) (EC 2.3.1.86), encoded by fabF [WP_004157118_1] or fabB [WP_004158709_1].
- 3-Oxotetradecanoyl-[acyl-carrier protein] + H+ + NADPH ⇌ (R)-3-Hydroxytetradecanoyl-[acyl-carrier protein] + NADP+ in the cytosol. 3-oxoacyl-[acyl-carrier-protein] reductase (n-C14:0) (EC 2.3.1.86), encoded by fabG [WP_004157108_1] or ACFXQC_RS13650 [WP_004159644_1].
- (R)-3-Hydroxytetradecanoyl-[acyl-carrier protein] → H2O + Trans-Tetradec-2-enoyl-[acyl-carrier protein] in the cytosol. 3-hydroxyacyl-[acyl-carrier-protein] dehydratase (n-C14:0) (EC 4.2.1.59), encoded by fabA [WP_004156980_1] or fabZ [WP_004159448_1].
- H+ + NADPH + Trans-Tetradec-2-enoyl-[acyl-carrier protein] → Myristoyl-ACP (n-C14:0ACP) + NADP+ in the cytosol. Enoyl-[acyl-carrier-protein] reductase (NADPH) (n-C14:0) (EC 2.3.1.86), no gene assigned.
- H2O + Myristoyl-ACP (n-C14:0ACP) → Acyl carrier protein + H+ + Tetradecanoate (n-C14:0) in the cytosol. Fatty-acyl-ACP hydrolase (EC 3.1.2.14), encoded by ACFXQC_RS04935 [WP_004156245_1].
- Acyl carrier protein + ATP + Decanoate (n-C10:0) → AMP + Decanoyl-ACP (n-C10:0ACP) + Diphosphate in the cytosol. Acyl-[acyl-carrier-protein] synthetase  (n-C10:0) (EC 6.2.1.20), encoded by aas [WP_004155682_1] and acpP [WP_004157115_1].
- Decanoyl-ACP (n-C10:0ACP) + H+ + Malonyl-[acyl-carrier protein] → 3-Oxododecanoyl-[acyl-carrier protein] + Acyl carrier protein + CO2 in the cytosol. 3-oxoacyl-[acyl-carrier-protein] synthase (n-C12:0) (EC 2.3.1.86), encoded by fabF [WP_004157118_1] or fabB [WP_004158709_1].
- 3-Oxododecanoyl-[acyl-carrier protein] + H+ + NADPH ⇌ (R)-3-Hydroxydodecanoyl-[acyl-carrier protein] + NADP+ in the cytosol. 3-oxoacyl-[acyl-carrier-protein] reductase (n-C12:0) (EC 2.3.1.86), encoded by fabG [WP_004157108_1] or ACFXQC_RS13650 [WP_004159644_1].
- (R)-3-Hydroxydodecanoyl-[acyl-carrier protein] → H2O + Trans-Dodec-2-enoyl-[acyl-carrier protein] in the cytosol. 3-hydroxyacyl-[acyl-carrier-protein] dehydratase (n-C12:0) (EC 4.2.1.59), encoded by fabA [WP_004156980_1] or fabZ [WP_004159448_1].
- H+ + NADH + Trans-Dodec-2-enoyl-[acyl-carrier protein] → Dodecanoyl-ACP (n-C12:0ACP) + NAD+ in the cytosol. Enoyl-[acyl-carrier-protein] reductase (NADH) (n-C12:0) (EC 2.3.1.-), no gene assigned.
- Dodecanoyl-ACP (n-C12:0ACP) + H2O → Acyl carrier protein + Dodecanoate (n-C12:0) + H+ in the cytosol. Fatty-acyl-ACP hydrolase (EC 3.1.2.21), encoded by ACFXQC_RS04935 [WP_004156245_1].
- Acyl carrier protein + ATP + Octanoate (n-C8:0) → AMP + Octanoyl-ACP (n-C8:0ACP) + Diphosphate in the cytosol. Acyl-[acyl-carrier-protein] synthetase  (n-C8:0) (EC 6.2.1.), encoded by aas [WP_004155682_1] and acpP [WP_004157115_1].
- H2O + Octanoyl-ACP (n-C8:0ACP) → Acyl carrier protein + H+ + Octanoate (n-C8:0) in the cytosol. Fatty-acyl-ACP hydrolase (EC 3.1.2.21), encoded by ACFXQC_RS04935 [WP_004156245_1].
- Decanoyl-ACP (n-C10:0ACP) + H2O → Acyl carrier protein + Decanoate (n-C10:0) + H+ in the cytosol. Fatty-acyl-ACP hydrolase (EC 3.1.2.21), encoded by ACFXQC_RS04935 [WP_004156245_1].
- 2 D-Alanine + ATP ⇌ ADP + D-Alanyl-D-alanine + H+ + Phosphate in the cytosol. D-alanine-D-alanine ligase (reversible) (EC 6.3.2.4), encoded by ACFXQC_RS13880 [WP_004159711_1].
- D-Alanyl-D-alanine + ATP + UDP-N-acetylmuramoyl-L-alanyl-D-gamma-glutamyl-meso-2,6-diaminopimelate → ADP + H+ + Phosphate + UDP-N-acetylmuramoyl-L-alanyl-D-glutamyl-meso-2,6-diaminopimeloyl-D-alanyl-D-alanine in the cytosol. UDP-N-acetylmuramoyl-L-alanyl-D-glutamyl-meso-2,6-diaminopimeloyl-D-alanyl-D-alanine synthetase (EC 6.3.2.10), encoded by murF [WP_004159717_1].
- Undecaprenyl phosphate + UDP-N-acetylmuramoyl-L-alanyl-D-glutamyl-meso-2,6-diaminopimeloyl-D-alanyl-D-alanine → Undecaprenyl-diphospho-N-acetylmuramoyl-L-alanyl-D-glutamyl-meso-2,6-diaminopimeloyl-D-alanyl-D-alanine + UMP in the cytosol. Phospho-N-acetylmuramoyl-pentapeptide-transferase (meso-2,6-diaminopimelate) (EC 2.7.8.13), encoded by mraY [WP_004159716_1].
- UDP-N-acetyl-D-glucosamine + Undecaprenyl-diphospho-N-acetylmuramoyl-L-alanyl-D-glutamyl-meso-2,6-diaminopimeloyl-D-alanyl-D-alanine → H+ + Undecaprenyl-diphospho-N-acetylmuramoyl-(N-acetylglucosamine)-L-ala-D-glu-meso-2,6-diaminopimeloyl-D-ala-D-ala + UDP in the cytosol. UDP-N-acetylglucosamine-N-acetylmuramyl-(pentapeptide)pyrophosphoryl-undecaprenol N-acetylglucosamine transferase (EC 2.4.1.227), encoded by murG [WP_004159713_1].
- Ethanolamine → Acetaldehyde + Ammonium in the cytosol. Ethanolamine ammonia-lyase (EC 4.3.1.7), no gene assigned.
- ATP [cytosol] + CoA [cytosol] + Decanoate (n-C10:0) [periplasm] + H+ [periplasm] → AMP [cytosol] + Decanoyl-CoA (n-C10:0CoA) [cytosol] + H+ [cytosol] + Diphosphate [cytosol]. Fatty-acid-CoA ligase (decanoate transport via vectoral Co-A coupling), encoded by WP_004157862.1.
- Decanoyl-CoA (n-C10:0CoA) + H2O → CoA + Decanoate (n-C10:0) + H+ in the cytosol. Fatty-acid-CoA thioesterase (decanoate) (EC 3.1.2.2), encoded by tesB [WP_004156324_1].
- ATP [cytosol] + CoA [cytosol] + Dodecanoate (n-C12:0) [periplasm] + H+ [periplasm] → AMP [cytosol] + Dodecanoyl-CoA (n-C12:0CoA) [cytosol] + H+ [cytosol] + Diphosphate [cytosol]. Fatty-acid-CoA ligase (dodecanoate transport via vectoral Co-A coupling), encoded by WP_004157862.1.
- Dodecanoyl-CoA (n-C12:0CoA) + H2O → CoA + Dodecanoate (n-C12:0) + H+ in the cytosol. Fatty-acid-CoA thioesterase (dodecanoate) (EC 3.1.2.2), encoded by tesB [WP_004156324_1].
- ATP [cytosol] + CoA [cytosol] + H+ [periplasm] + Tetradecanoate (n-C14:0) [periplasm] → AMP [cytosol] + H+ [cytosol] + Diphosphate [cytosol] + Tetradecanoyl-CoA (n-C14:0CoA) [cytosol]. Fatty-acid-CoA ligase (tetradecanoate transport via vectoral Co-A coupling), encoded by WP_004157862.1.
- H2O + Tetradecanoyl-CoA (n-C14:0CoA) → CoA + H+ + Tetradecanoate (n-C14:0) in the cytosol. Fatty-acid-CoA thioesterase (tetradecanoate) (EC 3.1.2.2), encoded by tesB [WP_004156324_1] or yciA [WP_004157758_1].
- ATP [cytosol] + CoA [cytosol] + H+ [periplasm] + Tetradecenoate (n-C14:1) [periplasm] → AMP [cytosol] + H+ [cytosol] + Diphosphate [cytosol] + Tetradecenoyl-CoA (n-C14:1CoA) [cytosol]. Fatty-acid-CoA ligase (tetradecenoate transport via vectoral Co-A coupling), encoded by WP_004157862.1.
- H2O + Tetradecenoyl-CoA (n-C14:1CoA) → CoA + H+ + Tetradecenoate (n-C14:1) in the cytosol. Fatty-acid-CoA thioesterase (tetradecenoate), encoded by tesB [WP_004156324_1].
- ATP [cytosol] + CoA [cytosol] + H+ [periplasm] + Hexadecanoate (n-C16:0) [periplasm] → AMP [cytosol] + H+ [cytosol] + Palmitoyl-CoA (n-C16:0CoA) [cytosol] + Diphosphate [cytosol]. Fatty-acid-CoA ligase (hexadecanoate transport via vectoral Co-A coupling), encoded by WP_004157862.1.
- H2O + Palmitoyl-CoA (n-C16:0CoA) → CoA + H+ + Hexadecanoate (n-C16:0) in the cytosol. Fatty-acid-CoA thioesterase (hexadecanoate) (EC 3.1.2.22), encoded by tesB [WP_004156324_1] or yciA [WP_004157758_1].
- ATP [cytosol] + CoA [cytosol] + H+ [periplasm] + Hexadecenoate (n-C16:1) [periplasm] → AMP [cytosol] + H+ [cytosol] + Hexadecenoyl-CoA (n-C16:1CoA) [cytosol] + Diphosphate [cytosol]. Fatty-acid-CoA ligase (hexadecenoate transport via vectoral Co-A coupling), encoded by WP_004157862.1.
- H2O + Hexadecenoyl-CoA (n-C16:1CoA) → CoA + H+ + Hexadecenoate (n-C16:1) in the cytosol. Fatty-acid-CoA thioesterase (hexadecenoate), encoded by tesB [WP_004156324_1] or yciA [WP_004157758_1].
- ATP [cytosol] + CoA [cytosol] + H+ [periplasm] + Octadecanoate (n-C18:0) [periplasm] → AMP [cytosol] + H+ [cytosol] + Diphosphate [cytosol] + Stearoyl-CoA (n-C18:0CoA) [cytosol]. Fatty-acid-CoA ligase (octadecanoate transport via vectoral Co-A coupling), encoded by WP_004157862.1.
- H2O + Stearoyl-CoA (n-C18:0CoA) → CoA + H+ + Octadecanoate (n-C18:0) in the cytosol. Fatty-acid-CoA thioesterase (octadecanoate) (EC 3.1.2.2), encoded by tesB [WP_004156324_1].
- ATP [cytosol] + CoA [cytosol] + H+ [periplasm] + Octadecenoate (n-C18:1) [periplasm] → AMP [cytosol] + H+ [cytosol] + Octadecenoyl-CoA (n-C18:1CoA) [cytosol] + Diphosphate [cytosol]. Fatty-acid-CoA ligase (octadecenoate transport via vectoral Co-A coupling), encoded by WP_004157862.1.
- H2O + Octadecenoyl-CoA (n-C18:1CoA) → CoA + H+ + Octadecenoate (n-C18:1) in the cytosol. Fatty-acid-CoA thioesterase (octadecenoate), encoded by tesB [WP_004156324_1].
- ATP [cytosol] + CoA [cytosol] + H+ [periplasm] + Hexanoate (n-C6:0) [periplasm] → AMP [cytosol] + H+ [cytosol] + Hexanoyl-CoA (n-C6:0CoA) [cytosol] + Diphosphate [cytosol]. Fatty-acid-CoA ligase (hexanoate transport via vectoral Co-A coupling), encoded by WP_004157862.1.
- H2O + Hexanoyl-CoA (n-C6:0CoA) → CoA + H+ + Hexanoate (n-C6:0) in the cytosol. Fatty-acid-CoA thioesterase (hexanoate), encoded by tesB [WP_004156324_1].
- ATP [cytosol] + CoA [cytosol] + H+ [periplasm] + Octanoate (n-C8:0) [periplasm] → AMP [cytosol] + H+ [cytosol] + Octanoyl-CoA (n-C8:0CoA) [cytosol] + Diphosphate [cytosol]. Fatty-acid-CoA ligase (octanoate transport via vectoral Co-A coupling), encoded by WP_004157862.1.
- H2O + Octanoyl-CoA (n-C8:0CoA) → CoA + H+ + Octanoate (n-C8:0) in the cytosol. Fatty-acid-CoA thioesterase (octanoate), encoded by tesB [WP_004156324_1].
- Acetyl-CoA + D-Glucosamine 1-phosphate → N-Acetyl-D-glucosamine 1-phosphate + CoA + H+ in the cytosol. Glucosamine-1-phosphate N-acetyltransferase (EC 2.3.1.157), encoded by glmU [WP_004161238_1].
- N-Acetyl-D-glucosamine 1-phosphate + H+ + UTP → Diphosphate + UDP-N-acetyl-D-glucosamine in the cytosol. UDP-N-acetylglucosamine diphosphorylase (EC 2.7.7.23), encoded by glmU [WP_004161238_1].
- UDP-N-acetyl-D-glucosamine + Undecaprenyl phosphate → UMP + Undecaprenyl diphospho N-acetyl-glucosamine in the cytosol. UDP-N-acetylglucosamine:undecaprenylphosphate N-acetylglucosamine -1-phosphate transferase, encoded by wecA [WP_004154909_1].
- UDP-N-acetyl-D-mannosaminouronate + Undecaprenyl diphospho N-acetyl-glucosamine → H+ + UDP + Undecaprenyl-diphospho-N-acetylglucosamine-N-acetylmannosaminuronate in the cytosol. UDP-N-acetyl-D-mannosaminuronic acid transferase (EC 2.4.1.180), encoded by wecG [WP_004154924_1].
- DTDP-4-acetamido-4,6-dideoxy-D-galactose + Undecaprenyl-diphospho-N-acetylglucosamine-N-acetylmannosaminuronate → DTDP + H+ + Undecaprenyl-diphospho N-acetylglucosamine-N-acetylmannosaminuronate-N-acetamido-4,6-dideoxy-D-galactose in the cytosol. DTDP-N-4-acetamido-4,6-dideoxy-D-galactose transferase (EC 2.4.1.325), encoded by ACFXQC_RS16470 [WP_004154921_1] or wzyE [WP_004154923_1].
- UDP-N-acetyl-D-glucosamine ⇌ UDP-N-acetyl-D-mannosamine in the cytosol. UDP-N-acetylglucosamine 2-epimerase (EC 5.1.3.14), encoded by wecB [WP_004163751_1].
- H2O + 2 NAD+ + UDP-N-acetyl-D-mannosamine → 3 H+ + 2 NADH + UDP-N-acetyl-D-mannosaminouronate in the cytosol. UDP-N-acetyl-D-mannosamine oxidoreductase (EC 1.1.1.336), encoded by wecC [WP_004154912_1].
- Phosphoenolpyruvate + UDP-N-acetyl-D-glucosamine → Phosphate + UDP-N-acetyl-3-O-(1-carboxyvinyl)-D-glucosamine in the cytosol. UDP-N-acetylglucosamine 1-carboxyvinyltransferase (EC 2.5.1.7), encoded by murA [WP_004155103_1].
- H+ + NADPH + UDP-N-acetyl-3-O-(1-carboxyvinyl)-D-glucosamine → NADP+ + UDP-N-acetylmuramate in the cytosol. UDP-N-acetylenolpyruvoylglucosamine reductase (EC 1.3.1.98), encoded by murB [WP_004154977_1].
- L-Alanine + ATP + UDP-N-acetylmuramate → ADP + H+ + Phosphate + UDP-N-acetylmuramoyl-L-alanine in the cytosol. UDP-N-acetylmuramoyl-L-alanine synthetase (EC 6.3.2.8), encoded by murC [WP_004159712_1].
- ATP + D-Glutamate + UDP-N-acetylmuramoyl-L-alanine → ADP + H+ + Phosphate + UDP-N-acetylmuramoyl-L-alanyl-D-glutamate in the cytosol. UDP-N-acetylmuramoyl-L-alanyl-D-glutamate synthetase (EC 6.3.2.9), encoded by murD [WP_004159715_1].
- Meso-2,6-Diaminoheptanedioate + ATP + UDP-N-acetylmuramoyl-L-alanyl-D-glutamate → ADP + H+ + Phosphate + UDP-N-acetylmuramoyl-L-alanyl-D-gamma-glutamyl-meso-2,6-diaminopimelate in the cytosol. UDP-N-acetylmuramoyl-L-alanyl-D-glutamyl-meso-2,6-diaminopimelate synthetase (EC 6.3.2.13), encoded by murE [WP_004159718_1].
- DTTP + D-Glucose 1-phosphate + H+ → DTDPglucose + Diphosphate in the cytosol. Glucose-1-phosphate thymidylyltransferase (EC 2.7.7.24), encoded by rfbA [WP_004154915_1] or ACFXQC_RS10810 [WP_004158298_1] or rfbA [WP_004158304_1].
- DTDPglucose → DTDP-4-dehydro-6-deoxy-D-glucose + H2O in the cytosol. DTDPglucose 4,6-dehydratase (EC 4.2.1.46), encoded by rfbB [WP_004154914_1] or denD [WP_004159060_1] or rfbB [WP_013036108_1].
- DTDP-4-dehydro-6-deoxy-D-glucose + L-Glutamate → 2-Oxoglutarate + DTDP-4-amino-4,6-dideoxy-D-galactose in the cytosol. DTDP-4-amino-4,6-dideoxy-D-glucose transaminase (EC 2.6.1.59), encoded by rffA [WP_004154919_1].
- Acetyl-CoA + DTDP-4-amino-4,6-dideoxy-D-galactose → CoA + DTDP-4-acetamido-4,6-dideoxy-D-galactose + H+ in the cytosol. DTDP-4-amino-4,6-dideoxy-D-glucose acetyltransferase (EC 2.3.1.210), encoded by rffC [WP_004154917_1].
- DTDP-4-dehydro-6-deoxy-D-glucose → DTDP-4-dehydro-6-deoxy-L-mannose in the cytosol. DTDP-4-dehydrorhamnose 3,5-epimerase (EC 5.1.3.13), no gene assigned.
- DTDP-4-dehydro-6-deoxy-L-mannose + H+ + NADPH → DTDP-L-rhamnose + NADP+ in the cytosol. DTDP-4-dehydrorhamnose reductase (EC 1.1.1.133), no gene assigned.
- D-Glucose 1-phosphate + H+ + UTP → Diphosphate + UDPglucose in the cytosol. UTP-glucose-1-phosphate uridylyltransferase (irreversible) (EC 2.7.7.9), encoded by galU [WP_004157797_1] or galF [WP_013036109_1].
- H2O + 2 NAD+ + UDPglucose → 3 H+ + 2 NADH + UDP-D-glucuronate in the cytosol. UDPglucose 6-dehydrogenase (EC 1.1.1.22), encoded by ACFXQC_RS09615 [WP_004157796_1].
- D-Fructose 6-phosphate + L-Glutamine → D-Glucosamine 6-phosphate + L-Glutamate in the cytosol. Glutamine-fructose-6-phosphate transaminase (EC 2.6.1.16), encoded by glmS [WP_004161228_1].
- D-Glucosamine 1-phosphate ⇌ D-Glucosamine 6-phosphate in the cytosol. Phosphoglucosamine mutase (EC 5.4.2.10), encoded by glmM [WP_004155123_1].
- D-Glutamate ⇌ L-Glutamate in the cytosol. Glutamate racemase (EC 5.1.1.3), encoded by murI [WP_004154885_1].
- H2O + 1D-myo-Inositol 1-phosphate → Myo-Inositol + Phosphate in the cytosol. Myo-inositol 1-phosphatase (EC 3.1.3.25), encoded by ACFXQC_RS02210 [WP_004155155_1] or suhB [WP_013036166_1].
- H2O + 0.02 Phosphatidylglycerol (Ecoli) → H+ + 0.36 Hexadecanoate (n-C16:0) + 0.07 Hexadecenoate (n-C16:1) + 0.5 Octadecenoate (n-C18:1) + 0.02 Tetradecanoate (n-C14:0) + 0.05 Tetradecenoate (n-C14:1) + 0.02 Acyl-glycerophosphoglycerol (E.coli) in the cytosol. Phospholipase A (phosphatidylglycerol), encoded by pldA [WP_004154940_1].
- H2O + 0.02 Acyl-glycerophosphoglycerol (E.coli) → Glycerophosphoglycerol + H+ + 0.36 Hexadecanoate (n-C16:0) + 0.07 Hexadecenoate (n-C16:1) + 0.5 Octadecenoate (n-C18:1) + 0.02 Tetradecanoate (n-C14:0) + 0.05 Tetradecenoate (n-C14:1) in the cytosol. Lysophospholipase L (acyl-glycerophosphoglycerol), encoded by pldB [WP_004154943_1].
- H2O + 0.02 Phosphatidylethanolamine (ecoli) → H+ + 0.36 Hexadecanoate (n-C16:0) + 0.07 Hexadecenoate (n-C16:1) + 0.5 Octadecenoate (n-C18:1) + 0.02 Tetradecanoate (n-C14:0) + 0.05 Tetradecenoate (n-C14:1) + 0.02 Acyl-glycerophosphoethanolamine (E.coli) in the cytosol. Phosphlipase A (phosphatidylethanolamine), encoded by pldA [WP_004154940_1].
- H2O + 0.02 Acyl-glycerophosphoethanolamine (E.coli) → Sn-Glycero-3-phosphoethanolamine + H+ + 0.36 Hexadecanoate (n-C16:0) + 0.07 Hexadecenoate (n-C16:1) + 0.5 Octadecenoate (n-C18:1) + 0.02 Tetradecanoate (n-C14:0) + 0.05 Tetradecenoate (n-C14:1) in the cytosol. Lysophospholipase L (acyl-glycerophosphoethanolamine), encoded by pldB [WP_004154943_1].
- H2O + Undecaprenyl diphosphate → H+ + Phosphate + Undecaprenyl phosphate in the cytosol. Undecaprenyl-diphosphatase, encoded by bacA [WP_004155211_1] or pgpB [WP_004157732_1].
- Undecaprenyl phosphate + Uridine 5''-diphospho-{beta}-4-deoxy-4-amino-L-arabinose → Undecaprenyl phosphate-4-amino-4-deoxy-L-arabinose + UDP in the cytosol. Undecaprenyl phosphate 4-amino-4-deoxy L-arabinose synthase, encoded by tauA [WP_004160646_1] or arnC [WP_024015194_1].
- H2O + Undecaprenyl diphosphate → H+ + Phosphate + Undecaprenyl phosphate in the periplasm. Undecaprenyl-diphosphatase (periplasm), encoded by bacA [WP_004155211_1] or pgpB [WP_004157732_1].
- GDP-D-mannose + H2O → GMP + 2 H+ + D-Mannose 1-phosphate in the cytosol. GDP-mannose phyrophosphatase (EC 3.6.1.21), encoded by nudK [WP_004158949_1].
- GDP + H+ + D-Mannose 1-phosphate → GDP-D-mannose + Phosphate in the cytosol. Mannose-1-phosphate guanylyltransferase (GDP) (EC 2.7.7.22), no gene assigned.